Aminoacyl-tRNA biosynthesis - Mus caroli (Ryukyu mouse)
KEGG pathway mcal00970
Organism: Mus caroli (Ryukyu mouse) (Eukaryotes > Animals > Mammals > Rodents)
Genes are placed on KEGG's reference pathway by orthology. The organism may not use every step.
Class: Genetic Information Processing > Translation

Reactions
L-Tyrosine => L-Tyrosyl-tRNA(Tyr). ATP + L-Tyrosine + tRNA(Tyr) <=> AMP + Diphosphate + L-Tyrosyl-tRNA(Tyr) (R02918, EC 6.1.1.1). Catalysed by tyrosyl-tRNA synthetase: Yars1 (110292219), Yars2 (110311638).
L-Alanine => L-Alanyl-tRNA. ATP + L-Alanine + tRNA(Ala) <=> AMP + Diphosphate + L-Alanyl-tRNA (R03038, EC 6.1.1.7). Catalysed by alanyl-tRNA synthetase: Aars2 (110284096), Aars1 (110299662).
L-Arginine => L-Arginyl-tRNA(Arg). ATP + L-Arginine + tRNA(Arg) <=> AMP + Diphosphate + L-Arginyl-tRNA(Arg) (R03646, EC 6.1.1.19). Catalysed by arginyl-tRNA synthetase: Rars2 (110292719), Rars1 (110304595).
L-Asparagine => L-Asparaginyl-tRNA(Asn). ATP + L-Asparagine + tRNA(Asn) <=> AMP + Diphosphate + L-Asparaginyl-tRNA(Asn) (R03648, EC 6.1.1.22). Catalysed by asparaginyl-tRNA synthetase: Nars1 (110284834), Nars2 (110298371).
L-Asparaginyl-tRNA(Asn) => L-Aspartyl-tRNA(Asn). L-Asparaginyl-tRNA(Asn) + L-Glutamate + Orthophosphate + ADP <=> L-Aspartyl-tRNA(Asn) + L-Glutamine + ATP + H2O (R04212, EC 6.3.5.6). Catalysed by aspartyl-tRNA(Asn)/glutamyl-tRNA(Gln) amidotransferase subunit A: Qrsl1 (110303558); aspartyl-tRNA(Asn)/glutamyl-tRNA(Gln) amidotransferase subunit B: Gatb (110290834); aspartyl-tRNA(Asn)/glutamyl-tRNA(Gln) amidotransferase subunit C: Gatc (110294277).
L-Cysteine => L-Cysteinyl-tRNA(Cys). ATP + L-Cysteine + tRNA(Cys) <=> AMP + Diphosphate + L-Cysteinyl-tRNA(Cys) (R03650, EC 6.1.1.16). Catalysed by cysteinyl-tRNA synthetase: Cars1 (110297751), Cars2 (110299900).
L-Glutamine => Glutaminyl-tRNA. ATP + L-Glutamine + tRNA(Gln) <=> AMP + Diphosphate + Glutaminyl-tRNA (R03652, EC 6.1.1.18). Catalysed by glutaminyl-tRNA synthetase: Qars1 (110301901).
Glutaminyl-tRNA => L-Glutamyl-tRNA(Gln). Glutaminyl-tRNA + L-Glutamate + Orthophosphate + ADP <=> L-Glutamyl-tRNA(Gln) + L-Glutamine + ATP + H2O (R03905, EC 6.3.5.7). Catalysed by aspartyl-tRNA(Asn)/glutamyl-tRNA(Gln) amidotransferase subunit A: Qrsl1; aspartyl-tRNA(Asn)/glutamyl-tRNA(Gln) amidotransferase subunit B: Gatb; aspartyl-tRNA(Asn)/glutamyl-tRNA(Gln) amidotransferase subunit C: Gatc.
Glycine => Glycyl-tRNA(Gly). ATP + Glycine + tRNA(Gly) <=> AMP + Diphosphate + Glycyl-tRNA(Gly) (R03654, EC 6.1.1.14). Catalysed by glycyl-tRNA synthetase: Gars1 (110296607).
L-Histidine => L-Histidyl-tRNA(His). ATP + L-Histidine + tRNA(His) <=> AMP + Diphosphate + L-Histidyl-tRNA(His) (R03655, EC 6.1.1.21). Catalysed by histidyl-tRNA synthetase: Hars1 (110285123), 110285124.
L-Isoleucine => L-Isoleucyl-tRNA(Ile). ATP + L-Isoleucine + tRNA(Ile) <=> AMP + Diphosphate + L-Isoleucyl-tRNA(Ile) (R03656, EC 6.1.1.5). Catalysed by isoleucyl-tRNA synthetase: Iars2 (110300846), Iars1 (110308040).
L-Leucine => L-Leucyl-tRNA. ATP + L-Leucine + tRNA(Leu) <=> AMP + Diphosphate + L-Leucyl-tRNA (R03657, EC 6.1.1.4). Catalysed by leucyl-tRNA synthetase: Lars1 (110284742), Lars2 (110301458).
L-Lysine => L-Lysyl-tRNA. ATP + L-Lysine + tRNA(Lys) <=> AMP + Diphosphate + L-Lysyl-tRNA (R03658, EC 6.1.1.6). Catalysed by lysyl-tRNA synthetase, class II: 110291007, Kars1 (110300916).
L-Methionine => L-Methionyl-tRNA. ATP + L-Methionine + tRNA(Met) <=> AMP + Diphosphate + L-Methionyl-tRNA (R03659, EC 6.1.1.10). Catalysed by methionyl-tRNA synthetase: Mars2 (110294669), Mars1 (110302856).
L-Methionyl-tRNA + 10-Formyltetrahydrofolate <=> Tetrahydrofolate + N-Formylmethionyl-tRNA (R03940, EC 2.1.2.9). Catalysed by methionyl-tRNA formyltransferase: Mtfmt (110301223).
L-Phenylalanine => L-Phenylalanyl-tRNA(Phe). ATP + L-Phenylalanine + tRNA(Phe) <=> AMP + Diphosphate + L-Phenylalanyl-tRNA(Phe) (R03660, EC 6.1.1.20). Catalysed by phenylalanyl-tRNA synthetase alpha chain: Farsa (110299734), Fars2 (110307821); phenylalanyl-tRNA synthetase beta chain: Farsb (110291160).
L-Proline => L-Prolyl-tRNA(Pro). ATP + L-Proline + tRNA(Pro) <=> AMP + Diphosphate + L-Prolyl-tRNA(Pro) (R03661, EC 6.1.1.15). Catalysed by prolyl-tRNA synthetase: Pars2 (110292933), 110304089; bifunctional glutamyl/prolyl-tRNA synthetase: Eprs1 (110305293).
L-Serine => L-Seryl-tRNA(Ser). ATP + L-Serine + tRNA(Ser) <=> AMP + Diphosphate + L-Seryl-tRNA(Ser) (R03662, EC 6.1.1.11). Catalysed by seryl-tRNA synthetase: Sars1 (110291199), Sars2 (110298229).
L-Threonine => L-Threonyl-tRNA(Thr). ATP + L-Threonine + tRNA(Thr) <=> AMP + Diphosphate + L-Threonyl-tRNA(Thr) (R03663, EC 6.1.1.3). Catalysed by threonyl-tRNA synthetase: Tars2 (110290749), Tars3 (110297601), Tars1 (110310478).
L-Tryptophan => L-Tryptophanyl-tRNA(Trp). ATP + L-Tryptophan + tRNA(Trp) <=> AMP + Diphosphate + L-Tryptophanyl-tRNA(Trp) (R03664, EC 6.1.1.2). Catalysed by tryptophanyl-tRNA synthetase: Wars2 (110291582), Wars1 (110306699).
L-Valine => L-Valyl-tRNA(Val). ATP + L-Valine + tRNA(Val) <=> AMP + Diphosphate + L-Valyl-tRNA(Val) (R03665, EC 6.1.1.9). Catalysed by valyl-tRNA synthetase: Vars1 (110312340), Vars2 (110312546).
L-Aspartate => L-Aspartyl-tRNA(Asp). tRNA(Asp) + L-Aspartate + ATP <=> L-Aspartyl-tRNA(Asp) + Diphosphate + AMP (R05577, EC 6.1.1.12). Catalysed by aspartyl-tRNA synthetase: Dars2 (110296319); aspartyl-tRNA synthetase: Dars1 (110296012).
L-Glutamate => L-Glutamyl-tRNA(Glu). tRNA(Glu) + L-Glutamate + ATP <=> L-Glutamyl-tRNA(Glu) + Diphosphate + AMP (R05578, EC 6.1.1.17). Catalysed by glutamyl-tRNA synthetase: Ears2 (110297921); bifunctional glutamyl/prolyl-tRNA synthetase: Eprs1.
L-Serine => L-Seryl-tRNA(Sec). ATP + L-Serine + tRNA(Sec) <=> AMP + Diphosphate + L-Seryl-tRNA(Sec) (R08218, EC 6.1.1.11). Catalysed by seryl-tRNA synthetase: Sars1, Sars2.
L-Seryl-tRNA(Sec) => O-Phosphoseryl-tRNA(Sec). L-Seryl-tRNA(Sec) + ATP <=> O-Phosphoseryl-tRNA(Sec) + ADP (R08223, EC 2.7.1.164). Catalysed by O-phosphoseryl-tRNA(Sec) kinase: Pstk (110298453).
O-Phosphoseryl-tRNA(Sec) => L-Selenocysteinyl-tRNA(Sec). O-Phosphoseryl-tRNA(Sec) + Selenophosphoric acid + H2O <=> L-Selenocysteinyl-tRNA(Sec) + 2 Orthophosphate (R08224, EC 2.9.1.2). Catalysed by O-phospho-L-seryl-tRNASec:L-selenocysteinyl-tRNA synthase: Sepsecs (110294626).
